Organism: Eragrostis curvula. Proteins placed by automatic annotation (unreviewed entries).

Sub-pathway: L-tryptophan from chorismate
Step 4 of 5: indole-3-glycerol-phosphate synthase (EC 4.1.1.48). Genes: EJB05_49858 (A0A5J9T5U9), EJB05_44564 (A0A5J9THW3), EJB05_37558 (A0A5J9TRX8)
  1-(2-carboxyphenylamino)-1-deoxy-D-ribulose 5-phosphate + H(+) = (1S,2R)-1-C-(indol-3-yl)glycerol 3-phosphate + CO2 + H2O [RHEA:23476]
Step 5 of 5: tryptophan synthase (EC 4.2.1.20). Genes: EJB05_15415 (A0A5J9W0A5), EJB05_15457 (A0A5J9W177), EJB05_09924 (A0A5J9W518), EJB05_04024 (A0A5J9W8E1), EJB05_04038 (A0A5J9W9D6)
  (1S,2R)-1-C-(indol-3-yl)glycerol 3-phosphate + L-serine = D-glyceraldehyde 3-phosphate + L-tryptophan + H2O [RHEA:10532]

Not placed at a step:
Other members. Genes: EJB05_42416 (A0A5J9TCC7), EJB05_21859 (A0A5J9V297), EJB05_25202 (A0A5J9VDA3), EJB05_03748 (A0A5J9W6I9), EJB05_03294 (A0A5J9W917), EJB05_07247 (A0A5J9WHV7)

Pathway: L-tryptophan biosynthesis (amino-acid biosynthesis) in Eragrostis curvula.
